[NiFe] hydrogenase maturation in Thioclava atlantica

Class: Protein modification. Proteins placed by automatic annotation (unreviewed entries).

Member. Genes: DW2_08622 (A0A085TXN3)
  C-terminal L-cysteinyl-[HypE protein] + carbamoyl phosphate + ATP + H2O = C-terminal S-carboxamide-L-cysteinyl-[HypE protein] + AMP + phosphate + diphosphate + H(+) [RHEA:55636]
